D-Amino acid metabolism - Teleopsis dalmanni (Malaysian stalk-eyed fly)
KEGG pathway tda00470
Organism: Teleopsis dalmanni (Malaysian stalk-eyed fly) (Eukaryotes > Animals > Insects > Diptera)
Derived from the reference map by orthology, which does not show that the pathway is active here.
Class: Metabolism > Metabolism of other amino acids

[Reactions]
cis-4-Hydroxy-D-proline => 1-Pyrroline-4-hydroxy-2-carboxylate. cis-4-Hydroxy-D-proline + Oxygen <=> 1-Pyrroline-4-hydroxy-2-carboxylate + Hydrogen peroxide (R04221, EC 1.4.3.3). Catalysed by D-amino-acid oxidase: Daao2 (119681776).
D-Ornithine => 5-Amino-2-oxopentanoic acid. D-Ornithine + H2O + Oxygen <=> 5-Amino-2-oxopentanoic acid + Ammonia + Hydrogen peroxide (R02457, EC 1.4.3.3). Catalysed by D-amino-acid oxidase: Daao2.
D-Arginine => 5-Guanidino-2-oxopentanoate. D-Arginine + H2O + Oxygen <=> 5-Guanidino-2-oxopentanoate + Ammonia + Hydrogen peroxide (R02923, EC 1.4.3.3). Catalysed by D-amino-acid oxidase: Daao2.
D-Aspartate => Oxaloacetate. D-Aspartate + H2O + Oxygen <=> Oxaloacetate + Ammonia + Hydrogen peroxide (R00359, EC 1.4.3.1). Catalysed by D-aspartate oxidase: 119685871, 119685875.
D-Glutamine => D-Glutamate. D-Glutamine + H2O <=> D-Glutamate + Ammonia (R01579, EC 3.5.1.2). Catalysed by glutaminase: GLS (119683665).
D-Proline => 1-Pyrroline-2-carboxylate. D-Proline + Oxygen <=> 1-Pyrroline-2-carboxylate + Hydrogen peroxide (R02894, EC 1.4.3.3). Catalysed by D-amino-acid oxidase: Daao2.
